Ubiquinone biosynthesis in Burkholderia mayonis

Class: Cofactor biosynthesis. Proteins placed by automatic annotation (unreviewed entries).

Member: chorismate lyase (EC 4.1.3.40). Genes: ubiC (WS70_12315, A0A1B4FIY4)
  chorismate = 4-hydroxybenzoate + pyruvate [RHEA:16505]
Member: 4-hydroxybenzoate polyprenyltransferase (EC 2.5.1.39). Genes: ubiA (WS70_03450, A0A1B4FBD8)
  all-trans-octaprenyl diphosphate + 4-hydroxybenzoate = 4-hydroxy-3-(all-trans-octaprenyl)benzoate + diphosphate [RHEA:27782]
Member: 2-methoxy-6-polyprenyl-1,4-benzoquinol methylase (EC 2.1.1.201); demethylmenaquinone methyltransferase (EC 2.1.1.163). Genes: ubiE (WS70_14555, A0A1B4FGY0)
  a 2-methoxy-6-(all-trans-polyprenyl)benzene-1,4-diol + S-adenosyl-L-methionine = a 5-methoxy-2-methyl-3-(all-trans-polyprenyl)benzene-1,4-diol + S-adenosyl-L-homocysteine + H(+) [RHEA:28286]
  a 2-demethylmenaquinol + S-adenosyl-L-methionine = a menaquinol + S-adenosyl-L-homocysteine + H(+) [RHEA:42640]
Member: 4-hydroxy-3-polyprenylbenzoate decarboxylase (EC 4.1.1.98). Genes: ubiD (WS70_13305, A0A1B4FG47)
  a 4-hydroxy-3-(all-trans-polyprenyl)benzoate + H(+) = a 2-(all-trans-polyprenyl)phenol + CO2 [RHEA:41680]
Member: 3-demethylubiquinol 3-O-methyltransferase (EC 2.1.1.64); 2-polyprenyl-6-hydroxyphenol methylase (EC 2.1.1.222). Genes: ubiG (WS70_12665, A0A1B4FIT8)
  a 3-demethylubiquinol + S-adenosyl-L-methionine = a ubiquinol + S-adenosyl-L-homocysteine + H(+) [RHEA:44380]
  a 3-(all-trans-polyprenyl)benzene-1,2-diol + S-adenosyl-L-methionine = a 2-methoxy-6-(all-trans-polyprenyl)phenol + S-adenosyl-L-homocysteine + H(+) [RHEA:31411]
Member: 3-demethoxyubiquinol 3-hydroxylase (EC 1.14.99.60). Genes: coq7 (WS70_02550, A0A1B4FB02)
  a 5-methoxy-2-methyl-3-(all-trans-polyprenyl)benzene-1,4-diol + AH2 + O2 = a 3-demethylubiquinol + A + H2O [RHEA:50908]
Other members. Genes: WS70_02400 (A0A1B4FAS3), WS70_03275 (A0A1B4FB87), ubiV (WS70_05920, A0A1B4FCL7), ubiU (WS70_05915, A0A1B4FCM7), ubiT (WS70_05925, A0A1B4FCP2), ubiJ (WS70_14545, A0A1B4FGS1), ubiK (WS70_15280, A0A1B4FH39), ubiB (WS70_14540, A0A1B4FH61)
